MapMan bin: Solute transport > carrier-mediated transport > TOC superfamily > sugar efflux transporter (SWEET)
Species: Miscanthus sinensis
Database: MapMan bin assignment (PLAZA 5.0)
Identifier: 24.2.6.1
Parent bin: Solute transport > carrier-mediated transport > TOC superfamily

Genes assigned to this bin (43):
Misin01G356200, Misin01G359500, Misin02G339300, Misin02G346600, Misin03G143400, Misin04G242300, Misin04G398800, Misin05G019000, Misin05G041000, Misin05G142500, Misin05G197700, Misin05G241600, Misin05G352500, Misin06G130300, Misin06G156800, Misin06G182800, Misin06G250000, Misin06G347600, Misin07G157400, Misin07G157600, Misin07G261700, Misin07G334300, Misin07G356700, Misin08G120600, Misin08G120700,
Misin08G126700, Misin08G144900, Misin09G130600, Misin10G105300, Misin10G105600, Misin13G160100, Misin14G085300, Misin14G085400, Misin15G106500, Misin15G106600, Misin15G106800, Misin16G090600, Misin16G090900, Misin16G145700, Misin16G256500, Misin17G093600, Misin17G147000, Misin17G261300
